C5-Branched dibasic acid metabolism - Saccharolobus shibatae
KEGG pathway sshi00660
Organism: Saccharolobus shibatae (Prokaryotes > Archaea > Thermoproteota > Saccharolobus)
Genes are placed on KEGG's reference pathway by orthology. The organism may not use every step.
Class: Metabolism > Carbohydrate metabolism

Isoleucine biosynthesis, pyruvate => 2-oxobutanoate (module M00535, partly present)
(1) Pyruvate => (R)-2-Methylmalate. Reaction R07399. No gene is listed for this step.
(2) (R)-2-Methylmalate <=> 2-Methylmaleate. (R)-2-Methylmalate <=> 2-Methylmaleate + H2O (R03896, EC 4.2.1.35). Catalysed by 3-isopropylmalate/(R)-2-methylmalate dehydratase large subunit: J5U23_01255; 3-isopropylmalate/(R)-2-methylmalate dehydratase small subunit: J5U23_01254.
(3) 2-Methylmaleate <=> D-erythro-3-Methylmalate. 2-Methylmaleate + H2O <=> D-erythro-3-Methylmalate (R03898, EC 4.2.1.35). Catalysed by 3-isopropylmalate/(R)-2-methylmalate dehydratase large subunit: J5U23_01255; 3-isopropylmalate/(R)-2-methylmalate dehydratase small subunit: J5U23_01254.
(4) D-erythro-3-Methylmalate <=> 2-Oxobutanoate. 2-Oxobutanoate + CO2 + NADH + H+ <=> D-erythro-3-Methylmalate + NAD+ (R00994, EC 1.1.1.85). Catalysed by 3-isopropylmalate dehydrogenase: J5U23_02686.

Further reactions
* Pyruvate => (S)-2-Acetolactate. (S)-2-Acetolactate + CO2 <=> 2 Pyruvate (R00226, EC 2.2.1.6). Catalysed by acetolactate synthase I/II/III large subunit: J5U23_00283, J5U23_02022, J5U23_02822.
* Itaconate <=> Itaconyl-CoA. ATP + Itaconate + CoA <=> ADP + Orthophosphate + Itaconyl-CoA (R02404, EC 6.2.1.5). Catalysed by succinyl-CoA synthetase alpha subunit: J5U23_01271; succinyl-CoA synthetase beta subunit: J5U23_01270.
